L-cysteine biosynthesis I

Organism: Cicer arietinum ICC4958
Source: Carietinum_icc4958Cyc enzyme list, placed on PMN pathways by enzyme name (computationally predicted pathway/genome database)

Identifier: CYSTSYN-PWY
Pathway class: L-cysteine Biosynthesis
Linked pathways: L-cysteine -> L-methionine biosynthesis I; L-serine -> L-serine biosynthesis I
Evidence in the reference record: experimental

Summary (from the reference record of this pathway):
Cysteine biosynthesis represents the final step of sulfate assimilatory reduction and the sole entry point of reduced sulfur into an organic form in plants. Serine provides the amino acid backbone for cysteine synthesis which proceeds via the acetyl-activated intermediate O-acetylserine. Cysteine is not only a protein constituent, but a substrate for methionine biosynthesis, and a precursor for the synthesis of essential molecules such as glutathione, thiamine, biotin and coenzyme A. Both enzymes and the whole pathway occur in plastids, cytosol, and mitochondria. There are possible cross-talk and compensation of cysteine biosynthesis among the three subcellular locations[PMID 17293560]. Regulation mechanisms (reviewed in[PMID 16386330]): SAT activity limits the rate of cysteine formation. The cytosolic SAT isoforms are feedback inhibited by cysteine. In addition, SAT activity is regulated via the cysteine synthase complex (CSC) which consists of a dimmer of homotrimer SAT and a homodimer OAS-TL. By forming the complex, SAT becomes active whereas OAS-TL becomes inactive. When sulfide is in limited supply and OAS accumulates, it triggers the dissociation of the CSC complex. Thus SAT becomes inactive and consequently the consumption of serine and acetyl-CoA stops. The Arabidopsis genome contains five SAT genes and nine OAS-TL genes. SAT1, 3 and 5 are the predominantly expressed isoforms. The high Km of SAT2 and 4 suggests these two isoforms not likely important for cysteine biosynthesis in vivo[PMID 15579666]. OAS-TL A1, B and C are the three most expressed OAS-TL genes and the activities of the three isoforms have been characterized[PMID 10940562].

Reactions in order:
1. L-serine + acetyl-CoA => O-acetyl-L-serine + coenzyme A (EC 2.3.1.30; SERINE-O-ACETTRAN-RXN)
   enzyme: serine acetyltransferase, encoded by Ca_23377, Ca_19313, Ca_03116, Ca_29567, Ca_12687
2. O-acetyl-L-serine + hydrogen sulfide => L-cysteine + acetate + H+ (EC 2.5.1.47; ACSERLY-RXN)
   enzyme: O-acetylserine sulfhydrylase, encoded by Ca_06834, Ca_26565, Ca_26829, Ca_08547, Ca_08548, Ca_03122, Ca_16822, Ca_10467, Ca_29794, Ca_22208

Genes (15): Ca_23377, Ca_19313, Ca_03116, Ca_29567, Ca_12687, Ca_06834, Ca_26565, Ca_26829, Ca_08547, Ca_08548, Ca_03122, Ca_16822, Ca_10467, Ca_29794, Ca_22208
